MapMan bin: Chromatin organisation > post-translational histone modification > histone acetylation > histone acetyltransferase *(HAC/HPCAT)
Species: Solanum tuberosum
Database: MapMan bin assignment (Mercator4 v7, UniTato)
Identifier: 11.3.2.2
Parent bin: Chromatin organisation > post-translational histone modification > histone acetylation

Genes assigned to this bin (4):
Soltu.DM.05G007600, Soltu.DM.01G003640, Soltu.DM.04G004430, Soltu.DM.02G030020
